Organism: Rattus norvegicus (translated from human by orthology)
Evidence: text mining, prediction, high-throughput screens or automatic expansion of pathway diagrams; not curated as such by hand

Text-mined or predicted regulation:
Prkca acts on [this gene product] [NetworKIN; PMID 17570479]
A0A0G2JSI8 regulates transcription of [this gene product] [HTRIdb, ReMap, DoRothEA confidence D; PMID 20610535]
Fos (Protein c-Fos) regulates transcription of [this gene product] [ENCODE-proximal, PAZAR, DoRothEA confidence D; PMID 20139302]
[this gene product] induces transcription of [this gene product] [ExTRI; PMID 22331353]
Transcription factors without a cited paper, each regulates transcription of [this gene product]: A0A0G2JXN7, A6HC66, A6HID6, A6HIJ2, A6JDG0, Arid3a, Batf, Cdx2, Cebpz, Crem, Esr2, Foxo1, Gtf2b, Irf3, Mafb, Mef2a, Meis2, Nfic, Nr4a1, Onecut1, Otx2, Pdx1, Rara, Runx3, Rxra, Tcf7, Terf1, Thap1, Zhx2, Znf740 [ReMap, DoRothEA confidence D]; A0A8I5ZMQ8 [ARACNe-GTEx, PAZAR, DoRothEA confidence D]; E2f4, Egr1, Ets1, Foxp1, Gata3, Hnf4a, Mitf, Prdm14, Spi1, Tal1, Tfap2c, Zfp263 [PAZAR, DoRothEA confidence D]; Esr1, Foxa1, Gata2, Runx1 [PAZAR, ReMap, DoRothEA confidence B]; Nfya, Nfyb, Sp1, Sp2 [ENCODE-proximal]; Yy1 [HOCOMOCO, JASPAR, ReMap, DoRothEA confidence C]

Target: Kat6b
Identifier: A0A8I6GLZ3